Pathway: Glutathione metabolism - Brenneria goodwinii
KEGG pathway bgj00480
Organism: Brenneria goodwinii (Prokaryotes > Bacteria > Enterobacteria > Brenneria)
The steps and any description are KEGG's general ones. This genome's genes are matched to them by orthology.
Only part of this genome's gene assignments is listed here.
Class: Metabolism > Metabolism of other amino acids

Glutathione biosynthesis, glutamate => glutathione (module M00118, complete in this genome)
(1) L-Glutamate => gamma-L-Glutamyl-L-cysteine. ATP + L-Glutamate + L-Cysteine <=> ADP + Orthophosphate + gamma-L-Glutamyl-L-cysteine (R00894, EC 6.3.2.2). Catalysed by glutamate---cysteine ligase: AWC36_01395.
(2) gamma-L-Glutamyl-L-cysteine => Glutathione. ATP + gamma-L-Glutamyl-L-cysteine + Glycine <=> ADP + Orthophosphate + Glutathione (R00497, EC 6.3.2.3). Catalysed by glutathione synthase: AWC36_21980.

Further reactions
- 5-Oxoproline => L-Glutamate. ATP + 5-Oxoproline + 2 H2O <=> ADP + Orthophosphate + L-Glutamate (R00251, EC 3.5.2.9). Catalysed by 5-oxoprolinase (ATP-hydrolysing) subunit A: AWC36_04840, AWC36_11950, AWC36_12660, AWC36_15000; 5-oxoprolinase (ATP-hydrolysing) subunit B: AWC36_11960; 5-oxoprolinase (ATP-hydrolysing) subunit C: AWC36_04835, AWC36_11955.
- NADPH + Glutathione disulfide => NADP+ + Glutathione. 2 Glutathione + NADP+ <=> Glutathione disulfide + NADPH + H+ (R00115, EC 1.8.1.7). Catalysed by glutathione reductase (NADPH): AWC36_18055.
- Glutathione => Glutathione disulfide. Hydrogen peroxide + 2 Glutathione <=> Glutathione disulfide + 2 H2O (R00274, EC 1.11.1.9). Catalysed by glutathione peroxidase: btuE (AWC36_05650).
- Glutathione => Cys-Gly + L-Glutamate. Glutathione + H2O <=> Cys-Gly + L-Glutamate (R00494, EC 3.4.19.13). Catalysed by gamma-glutamyltranspeptidase / glutathione hydrolase: AWC36_03850, AWC36_18035.
- Cys-Gly => Glycine + L-Cysteine. Cys-Gly + H2O <=> L-Cysteine + Glycine (R00899, EC 3.4.11.1, 3.4.11.2, 3.4.11.23, 3.4.13.-). Catalysed by leucyl aminopeptidase: AWC36_16380; aminopeptidase N: pepN (AWC36_08990); dipeptidase D: AWC36_01055; PepB aminopeptidase: AWC36_02140.
- Glutathione + L-Amino acid => (5-L-Glutamyl)-L-amino acid + Cys-Gly. Glutathione + L-Amino acid <=> Cys-Gly + (5-L-Glutamyl)-L-amino acid (R01262, EC 2.3.2.2). Catalysed by gamma-glutamyltranspeptidase / glutathione hydrolase: AWC36_03850, AWC36_18035.
- Spermidine + Glutathione => Glutathionylspermidine. ATP + Glutathione + Spermidine <=> ADP + Orthophosphate + Glutathionylspermidine (R01917, EC 6.3.1.8). Catalysed by glutathionylspermidine amidase/synthetase: AWC36_13915.
- Glutathionylspermidine => Spermidine + Glutathione. Glutathionylspermidine + H2O <=> Glutathione + Spermidine (R01918, EC 3.5.1.78). Catalysed by glutathionylspermidine amidase/synthetase: AWC36_13915.
- RX + Glutathione => R-S-Glutathione. RX + Glutathione <=> Halide + R-S-Glutathione (R03522, EC 2.5.1.18). Catalysed by glutathione S-transferase: AWC36_04730, AWC36_06560, AWC36_09490, AWC36_13955.
- R-S-Glutathione => R-S-Cysteinylglycine + L-Glutamate. R-S-Glutathione + H2O <=> R-S-Cysteinylglycine + L-Glutamate (R03916, EC 2.3.2.2). Catalysed by gamma-glutamyltranspeptidase / glutathione hydrolase: AWC36_03850, AWC36_18035.
- R-S-Cysteinylglycine => S-Substituted L-cysteine + Glycine. R-S-Cysteinylglycine + H2O <=> S-Substituted L-cysteine + Glycine (R04951, EC 3.4.11.1, 3.4.11.2, 3.4.11.23, 3.4.13.-). Catalysed by leucyl aminopeptidase: AWC36_16380; aminopeptidase N: pepN; dipeptidase D: AWC36_01055; PepB aminopeptidase: AWC36_02140.
- Glutathione <=> Cys-Gly + 5-Oxoproline (R11861, EC 4.3.2.7). Catalysed by glutathione-specific gamma-glutamylcyclotransferase: AWC36_07105.
- NADP+ => NADPH. Isocitrate + NADP+ <=> 2-Oxoglutarate + CO2 + NADPH + H+ (R00267, EC 1.1.1.42). Catalysed by isocitrate dehydrogenase: AWC36_08460.
- NADP+ => NADPH. 6-Phospho-D-gluconate + NADP+ <=> D-Ribulose 5-phosphate + CO2 + NADPH + H+ (R01528, EC 1.1.1.44). Catalysed by 6-phosphogluconate dehydrogenase: AWC36_11530.
- NADP+ => NADPH. beta-D-Glucose 6-phosphate + NADP+ <=> D-Glucono-1,5-lactone 6-phosphate + NADPH + H+ (R02736, EC 1.1.1.363, 1.1.1.49). Catalysed by glucose-6-phosphate 1-dehydrogenase: AWC36_08780.
- L-Ornithine => Putrescine. L-Ornithine <=> Putrescine + CO2 (R00670, EC 4.1.1.17). Catalysed by ornithine decarboxylase: AWC36_13755.
- Putrescine => Spermidine. S-Adenosylmethioninamine + Putrescine <=> 5'-Methylthioadenosine + Spermidine (R01920, EC 2.5.1.16). Catalysed by spermidine synthase: AWC36_01595.
- Cadaverine => Aminopropylcadaverine. S-Adenosylmethioninamine + Cadaverine <=> 5'-Methylthioadenosine + Aminopropylcadaverine (R08359, EC 2.5.1.16). Catalysed by spermidine synthase: AWC36_01595.

Modules complete in this genome
- Glutathione biosynthesis, glutamate => glutathione (M00118)
